Tetrahydrofolate interconversion in Bifidobacterium psychraerophilum

Class: One-carbon metabolism. Proteins placed by automatic annotation (unreviewed entries).

Member: glycine hydroxymethyltransferase (EC 2.1.2.1). Genes: glyA (BPSY_1436, A0A087CCM8)
  (6R)-5,10-methylene-5,6,7,8-tetrahydrofolate + glycine + H2O = (6S)-5,6,7,8-tetrahydrofolate + L-serine [RHEA:15481]
Member: methylenetetrahydrofolate reductase (NADH) (EC 1.5.1.54); methylenetetrahydrofolate reductase [NAD(P)H] (EC 1.5.1.20). Genes: BPSY_1629 (A0A087CD71)
  (6S)-5-methyl-5,6,7,8-tetrahydrofolate + NAD(+) = (6R)-5,10-methylene-5,6,7,8-tetrahydrofolate + NADH + H(+) [RHEA:19821]
Member: methylenetetrahydrofolate dehydrogenase (NADP(+)) (EC 1.5.1.5); methenyltetrahydrofolate cyclohydrolase (EC 3.5.4.9). Genes: folD (BPSY_1705, A0A087CDE7)
  (6R)-5,10-methylene-5,6,7,8-tetrahydrofolate + NADP(+) = (6R)-5,10-methenyltetrahydrofolate + NADPH [RHEA:22812]
  (6R)-5,10-methenyltetrahydrofolate + H2O = (6R)-10-formyltetrahydrofolate + H(+) [RHEA:23700]
Other members. Genes: BPSY_0841 (A0A087CFE3)
